Taurine and hypotaurine metabolism in Bacillus paramobilis
Subsystem of 2817477.3 (emmamglass/ProbioticsAndWomensHealth), a genome-scale metabolic model of Bacillus paramobilis. It holds 3 reactions and 5 genes.
The model file names no subsystems; reactions are grouped by the subsystem or pathway that their identifiers have in BiGG, VMH, KEGG or MetaCyc, so a group may be only a fragment of its pathway.
The model names genes by KEGG entries, such as bwd:CT694_24790. These are probably homologs, not this organism's own genes.

1. Acetate Kinase (Ec:2.7.2.1), EC 2.7.2.15
   ATP + Acetate ⇌ Acetylphosphate + ADP  (cytosol)
   Genes: bwd:CT694_24790 or achr:C2U31_11105 or eco:b2296

2. Acetyl-Coa:Phosphate Acetyltransferase, EC 2.3.1.8
   Phosphate + Acetyl-CoA ⇌ CoA + Acetylphosphate  (cytosol)
   Genes: bwd:CT694_28945

3. taurine:pyruvate aminotransferase, EC 2.6.1.77
   Taurine + Pyruvate ⇌ Sulfoacetaldehyde + L-Alanine  (cytosol)
   Genes: bcer:BCK_00395

Genes: bwd:CT694_24790, achr:C2U31_11105, eco:b2296, bcer:BCK_00395, bwd:CT694_28945